AGORA2 Staphylococcus succinus subsp casei DSM 15096: Peptide metabolism
Organism: Staphylococcus succinus subsp casei DSM 15096
18 reactions and 3 genes.

1. Hydrolysis of L-alanyl-L-aspartate, EC 3.4.11.23
   L-alanyl-L-aspartate + H2O ⇌ L-alanine + L-aspartate  (cytosol)
   Genes: CD110_RS12490 or CD110_RS04840 or CD110_RS01790

2. Hydrolysis of L-alanyl-L-glutamine, EC 3.4.11.23
   L-alanyl-L-glutamine + H2O ⇌ L-alanine + L-glutamine  (cytosol)
   Genes: CD110_RS12490 or CD110_RS04840 or CD110_RS01790

3. Hydrolysis of L-alanyl-L-glutamate, EC 3.4.11.23
   L-alanyl-L-glutamate + H2O ⇌ L-alanine + L-glutamate  (cytosol)
   Genes: CD110_RS12490 or CD110_RS04840 or CD110_RS01790

4. Hydrolysis of L-alanylglycine, EC 3.4.11.23
   L-alanylglycine + H2O ⇌ L-alanine + Glycine  (cytosol)
   Genes: CD110_RS12490 or CD110_RS04840 or CD110_RS01790

5. Hydrolysis of L-alanyl-L-histidine, EC 3.4.11.23
   L-alanyl-L-histidine + H2O ⇌ L-alanine + L-histidine  (cytosol)
   Genes: CD110_RS12490 or CD110_RS04840 or CD110_RS01790

6. Hydrolysis of L-alanyl-L-leucine, EC 3.4.11.23
   L-alanyl-L-leucine + H2O ⇌ L-alanine + L-leucine  (cytosol)
   Genes: CD110_RS12490 or CD110_RS04840 or CD110_RS01790

7. Hydrolysis of L-alanyl-L-threonine, EC 3.4.11.23
   L-alanyl-L-threonine + H2O ⇌ L-alanine + L-threonine  (cytosol)
   Genes: CD110_RS12490 or CD110_RS04840 or CD110_RS01790

8. Hydrolysis of L-methionyl-L-alanine, EC 3.4.11.23
   H2O + L-methionyl-L-alanine ⇌ L-alanine + L-methionine  (cytosol)
   Genes: CD110_RS12490 or CD110_RS04840 or CD110_RS01790

9. Hydrolysis of Glycyl-L-methionine, EC 3.4.11.23
   Glycyl-L-methionine + H2O ⇌ Glycine + L-methionine  (cytosol)
   Genes: CD110_RS12490 or CD110_RS04840 or CD110_RS01790

10. Hydrolysis of Glycyl-L-asparagine, EC 3.4.11.23
   Glycyl-L-asparagine + H2O ⇌ L-asparagine + Glycine  (cytosol)
   Genes: CD110_RS12490 or CD110_RS04840 or CD110_RS01790

11. Hydrolysis of Glycyl-L-aspartate, EC 3.4.11.23
   Glycyl-L-aspartate + H2O ⇌ L-aspartate + Glycine  (cytosol)
   Genes: CD110_RS12490 or CD110_RS04840 or CD110_RS01790

12. Hydrolysis of Glycyl-L-glutamine, EC 3.4.11.23
   Glycyl-L-glutamine + H2O ⇌ L-glutamine + Glycine  (cytosol)
   Genes: CD110_RS12490 or CD110_RS04840 or CD110_RS01790

13. Hydrolysis of Glycyl-L-glutamate, EC 3.4.11.23
   Glycyl-L-glutamate + H2O ⇌ L-glutamate + Glycine  (cytosol)
   Genes: CD110_RS12490 or CD110_RS04840 or CD110_RS01790

14. Hydrolysis of Glycylleucine, EC 3.4.11.2
   Glycylleucine + H2O ⇌ Glycine + L-leucine  (cytosol)
   Genes: CD110_RS12490 or CD110_RS04840 or CD110_RS01790

15. Hydrolysis of Glycylphenylalanine, EC 3.4.11.2
   Glycylphenylalanine + H2O ⇌ Glycine + L-phenylalanine  (cytosol)
   Genes: CD110_RS12490 or CD110_RS04840 or CD110_RS01790

16. Hydrolysis of Prolylglycine, EC 3.4.13.18
   Glycylproline + H2O ⇌ Glycine + L-proline  (cytosol)
   Genes: CD110_RS12490 or CD110_RS04840 or CD110_RS01790

17. Hydrolysis of Glycyl-L-tyrosine, EC 3.4.11.23
   Glycyl-L-tyrosine + H2O ⇌ Glycine + L-tyrosine  (cytosol)
   Genes: CD110_RS12490 or CD110_RS04840 or CD110_RS01790

18. Gly-Cys aminopeptidase
   Gly-Cys + H2O → L-cysteine + Glycine  (cytosol)
   Genes: CD110_RS12490 or CD110_RS04840 or CD110_RS01790

Genes: CD110_RS12490, CD110_RS04840, CD110_RS01790